Virion - Ebolavirus, Lyssavirus and Morbillivirus - Pseudonaja textilis (eastern brown snake)
KEGG pathway ptex03265
Organism: Pseudonaja textilis (eastern brown snake) (Eukaryotes > Animals > Reptiles > Squamata)
Derived from the reference map by orthology, which does not show that the pathway is active here.
Class: Genetic Information Processing > Information processing in viruses

Genes:
- NGFR (113442961): tumor necrosis factor receptor superfamily member 16 [K02583]
- 113451676: tumor necrosis factor receptor superfamily member 16-like [K02583]
- CHRNA1 (113433903): acetylcholine receptor subunit alpha [K04803]
- NCAM2 (113436417): neural cell adhesion molecule 2 [K06491]
- NCAM1 (113441906): neural cell adhesion molecule 1 [K06491]
- 113444878: hepatic lectin-like [K06563]
- 113444903: hepatic lectin-like isoform X1 [K06563]
- 113444905: hepatic lectin-like [K06563]
- NECTIN4 (113446656): poliovirus receptor-related 4 [K06593]
- 113451818: asialoglycoprotein receptor 1-like [K10063]
- 113453168: asialoglycoprotein receptor 1-like [K10063]
- NPC1 (113435474): NPC intracellular cholesterol transporter 1 isoform X1 [K12385]
